Adenosylcobalamin biosynthesis in Adonisia turfae CCMR0081

Class: Cofactor biosynthesis. Proteins placed by automatic annotation (unreviewed entries).

Sub-pathway: cob(II)yrinate a,c-diamide from sirohydrochlorin (anaerobic route)
Step 6 of 10: cobalt-precorrin-5B (C(1))-methyltransferase (EC 2.1.1.195). Genes: cbiD (DXZ20_24765, A0A6M0RSJ8)
  Co-precorrin-5B + S-adenosyl-L-methionine = Co-precorrin-6A + S-adenosyl-L-homocysteine [RHEA:26285]

Sub-pathway: adenosylcobalamin from cob(II)yrinate a,c-diamide
Step 5 of 7: adenosylcobinamide-phosphate guanylyltransferase (EC 2.7.7.62); adenosylcobinamide kinase (EC 2.7.1.156). Genes: DXZ20_04305 (A0A6M0RFD9)
  adenosylcob(III)inamide phosphate + GTP + H(+) = adenosylcob(III)inamide-GDP + diphosphate [RHEA:22712]
  adenosylcob(III)inamide + ATP = adenosylcob(III)inamide phosphate + ADP + H(+) [RHEA:15769]
  adenosylcob(III)inamide + GTP = adenosylcob(III)inamide phosphate + GDP + H(+) [RHEA:15765]
Step 7 of 7: adenosylcobinamide-GDP ribazoletransferase (EC 2.7.8.26). Genes: cobS (DXZ20_20060, A0A6M0RNT8)
  alpha-ribazole 5'-phosphate + adenosylcob(III)inamide-GDP = adenosylcob(III)alamin 5'-phosphate + GMP + H(+) [RHEA:23560]
  alpha-ribazole + adenosylcob(III)inamide-GDP = adenosylcob(III)alamin + GMP + H(+) [RHEA:16049]

Not placed at a step:
Member: threonine-phosphate decarboxylase (EC 4.1.1.81). Genes: DXZ20_24755 (A0A6M0RSU6)
  O-phospho-L-threonine + H(+) = (R)-1-aminopropan-2-yl phosphate + CO2 [RHEA:11492]
Other members. Genes: cobQ (DXZ20_05520, A0A6M0RFY9), cbiT (DXZ20_05750, A0A6M0RG35), DXZ20_10945 (A0A6M0RK58), cobQ (DXZ20_24735, A0A6M0RRA2), cobD (DXZ20_24740, A0A6M0RRA3), DXZ20_24770 (A0A6M0RRA7), cobM (DXZ20_24775, A0A6M0RRB7), DXZ20_24760 (A0A6M0RSP4), DXZ20_33405 (A0A6M0RW26), cobJ (DXZ20_33410, A0A6M0RW27), DXZ20_32385 (A0A6M0RWY5), cbiE (DXZ20_33400, A0A6M0RX61)
